Oryzalide A biosynthesis

Organism: Arabidopsis lyrata
Source: Plant Reactome R-ALY-9610720; GO: diterpene phytoalexin biosynthetic process (GO:0051502)

Inferred computationally, by protein orthology, from the curated rice pathway; names of forms and residue numbers follow that pathway's proteins.

Part of: Secondary metabolism

Steps:

(1) ent-isokaurene biosynthesis
Equation: ent-copalyl diphosphate → diphosphate + ent-isokaurene
Location: plastid stroma
Catalyst: LOC9323851, ent-isokaurene synthase activity
Where:
  ent-copalyl diphosphate = 5beta,9alpha,10alpha-labda-8(20),13-dien-15-yl diphosphate

Genes (1): LOC9323851